7,8-dihydroneopterin triphosphate biosynthesis in Lederbergia lenta

Class: Cofactor biosynthesis. Proteins placed by automatic annotation (unreviewed entries).

Sub-pathway: 7,8-dihydroneopterin triphosphate from GTP
Step 1 of 1: GTP cyclohydrolase I (EC 3.5.4.16). Genes: folE (NCTC4824_01939, A0A2X4W9A8)
  GTP + H2O = 7,8-dihydroneopterin 3'-triphosphate + formate + H(+) [RHEA:17473]
